1,4-dihydroxy-2-naphthoate biosynthesis in Segatella baroniae F0067

Class: Quinol/quinone metabolism. Proteins placed by automatic annotation (unreviewed entries).

Sub-pathway: 1,4-dihydroxy-2-naphthoate from chorismate
Step 2 of 7: 2-succinyl-5-enolpyruvyl-6-hydroxy-3-cyclohexene-1-carboxylic-acid synthase (EC 2.2.1.9). Genes: menD (HMPREF9135_1935, U2QD16)
  isochorismate + 2-oxoglutarate + H(+) = 5-enolpyruvoyl-6-hydroxy-2-succinyl-cyclohex-3-ene-1-carboxylate + CO2 [RHEA:25593]
Step 6 of 7: 1,4-dihydroxy-2-naphthoyl-CoA synthase (EC 4.1.3.36). Genes: menB (HMPREF9135_1936, U2P535)
  2-succinylbenzoyl-CoA + H(+) = 1,4-dihydroxy-2-naphthoyl-CoA + H2O [RHEA:26562]
